Biosynthesis of Siderophore Group Nonribosomal Peptides (SMP0378252, PW385109)

Organism: Vibrio fluvialis PG41
Category: Metabolite Pathway / Metabolic
Propagated by homology from SMP0000783

Summary
2,3-Dihydroxybenzoate is created from chorismate through isochorismate and 2,3-dihydroxy-2,3-dihydrobenzoate. The biosynthesis of 2,3-dihydroxybenzoate starts from chorismate being converted into isochorismate through isochorismate synthase entC. The N-terminal isochorismate lyase domain of EntB adds hydrogen to the pyruvate group of isochorismate to create 2,3-dihydro-2,3-dihydroxybenzoate. this latter compound to 2,3-dihydroxybenzoate is then converted by the catalyzation of EntA dehydrogenase. This compound then interacts with L-serine and ATP through the enterobactin synthase protein complex resulting in the production of enterobactin. Enterobactin is exported into the periplasmic space through the enterobactin exporter entS. Enterobactin is then exported into the environment through the outer membrane protein TolC. In the environment, enterobactin reacts with iron to produce ferric enterobactin. It is then imported into the periplasmic space through a ferric enterobactin outer membrane transport complex. Ferric enterobactin continues it's journey and enters the cytoplasm via a ferric enterobactin ABC transporter. Once inside the cytoplasm, ferric enterobactin spontaneously releases the iron ion from the enterobactin. Alternatively, it can react with water through an enterochelin esterase resulting in the release of 2,3-dihydroxybenzoylserine, Fe3+, and hydrogen ions.

Proteins
Transporter; Protein tonB; Tol-Pal system protein TolQ; Tol-Pal system protein TolR; Isochorismate synthase; Isochorismatase; 2,3-dihydro-2,3-dihydroxybenzoate dehydrogenase

Genes in the diagram
L910_0901, L910_2721, L910_1499, tolQ, tolR, L910_3457, L910_4628, L910_4823, L910_4821, L910_3706, L910_4824, L910_4822, L910_4837

Compounds and other labels in the diagram
(2,3-Dihydroxybenzoyl)adenylic acid; (2S,3S)-2,3-dihydroxy-2,3-dihydrobenzoate; 2,3-Dihydroxybenzoic acid; 2,3-Dihydroxybenzoylserine; Adenosine diphosphate; Adenosine monophosphate; Adenosine triphosphate; Chorismate; enterobactin; Ferric enterobactin; Hydrogen Ion; isochorismate; L-Serine; NAD; NADH; Peptide; Protein; Pyrophosphate; Pyruvic acid; Sodium; Water

Reactions among these elements
1. Chorismate => isochorismate; catalysed by Isochorismate synthase
2. Water + isochorismate => Pyruvic acid + (2S,3S)-2,3-dihydroxy-2,3-dihydrobenzoate; catalysed by isochorismatase
3. (2S,3S)-2,3-dihydroxy-2,3-dihydrobenzoate + NAD => 2,3-Dihydroxybenzoic acid + NADH + Hydrogen Ion; catalysed by 2,3-dihydro-2,3-dihydroxybenzoate dehydrogenase
4. Adenosine triphosphate + 2,3-Dihydroxybenzoic acid => Pyrophosphate + (2,3-Dihydroxybenzoyl)adenylic acid; catalysed by enterobactin synthase
5. 6 Adenosine triphosphate + 3 L-Serine + 3 2,3-Dihydroxybenzoic acid => 6 Adenosine monophosphate + enterobactin + 6 Pyrophosphate + 3 Hydrogen Ion; catalysed by enterobactin synthase